Disease: Cockayne syndrome B
Species: Mus musculus
Database: Rat Genome Database disease ontology annotations
Description: A Cockayne syndrome that is characterized by severe physical and mental retardation, microcephaly, progressive neurologic and retinal degeneration, skeletal abnormalities, gait defects, and sun sensitivity with no increased frequency of cancer, and that has material basis in homozygous or compound heterozygous mutation in the gene encoding the group 6 excision repair cross-complementing protein on chromosome 10q11.
Identifier: DOID:0080908
Synonyms: Cockayne syndrome 2; COCKAYNE SYNDROME TYPE 2; Cockayne syndrome type B; Cockayne syndrome type II; CSB; group B Cockayne syndrome
Parent terms: is a Cockayne syndrome
Evidence codes: ISO sequence orthology

Genes annotated directly (1):
- Ercc6 (excision repair cross-complementing rodent repair deficiency, complementation group 6): ISO from OMIM; ISO from ClinVar PMID:10196384; ISO PMID:31644904
